RNA processing > messenger ribonucleoparticle (mRNP) export > TREX/THO mRNP trafficking complex > UAP56-associated mRNA export factor (MOS11)
Chara braunii, MapMan bin assignment (PLAZA 5.0)

Identifier: 16.10.1.4
Parent bin: RNA processing > messenger ribonucleoparticle (mRNP) export > TREX/THO mRNP trafficking complex

Genes assigned to this bin (2):
- CBR_g19621
- CBR_g19608
